MapMan bin: Cell division > mitochondrion/peroxisome binary fission > mitochondrion fission > regulatory protein (FRIENDLY)
Species: Oryza sativa Japonica Group
Database: MapMan bin assignment (MapMan store resource 541)
Identifier: 13.6.5.2
Parent bin: Cell division > mitochondrion/peroxisome binary fission > mitochondrion fission

Genes assigned to this bin (1):
- LOC4330529 (clustered mitochondria protein)
